Glycerophospholipid metabolism in Actinacidiphila paucisporea

Class: Membrane lipid metabolism. Proteins placed by automatic annotation (unreviewed entries).

Member: glycerol-3-phosphate dehydrogenase [NAD(P)(+)] (EC 1.1.1.94); glycerol-3-phosphate dehydrogenase (NAD(+)) (EC 1.1.1.8). Genes: gpsA (SAMN05216499_113132, A0A1M7KZC6)
  sn-glycerol 3-phosphate + NAD(+) = dihydroxyacetone phosphate + NADH + H(+) [RHEA:11092]
  sn-glycerol 3-phosphate + NADP(+) = dihydroxyacetone phosphate + NADPH + H(+) [RHEA:11096]
